Organism: Lonicera japonica
Source: MapMan bin assignment (PLAZA 5.0)

Subgroup 1 (2):
Lj5A70T52, Lj7C721G3

Subgroup 2 (1):
Lj1P1157T27

Subgroup 3 (5):
Lj1P1235T81, Lj1C688T0, Lj1C688T1, Lj1A686T46, Lju99C12T8

Subgroup 4 (3):
Lj5C314G2, Lj5A314T76, Lj5C103G8

Subgroup 5 (2):
Lj1P871T68, Lj5C105T19

Subgroup 6 (1):
Lj8C80G9

Subgroup 7 (2):
Lj6A778G59, Lj5A708G44

MapMan bin: RNA processing > pre-mRNA splicing > spliceosome assembly and disassembly > RNA helicase activities
Identifier: 16.2.7.1
Parent bin: RNA processing > pre-mRNA splicing > spliceosome assembly and disassembly
Child terms with annotated genes: RNA processing > pre-mRNA splicing > spliceosome assembly and disassembly > RNA helicase activities > RNA helicase (Sub2) (2); RNA processing > pre-mRNA splicing > spliceosome assembly and disassembly > RNA helicase activities > RNA helicase (Prp5) (1); RNA processing > pre-mRNA splicing > spliceosome assembly and disassembly > RNA helicase activities > RNA helicase (Prp28) (5); RNA processing > pre-mRNA splicing > spliceosome assembly and disassembly > RNA helicase activities > RNA helicase (Brr2) (3); RNA processing > pre-mRNA splicing > spliceosome assembly and disassembly > RNA helicase activities > RNA helicase (Prp2) (2); RNA processing > pre-mRNA splicing > spliceosome assembly and disassembly > RNA helicase activities > RNA helicase (Prp16) (1); RNA processing > pre-mRNA splicing > spliceosome assembly and disassembly > RNA helicase activities > RNA helicase (Prp22) (2)
